Menaquinone biosynthesis in Limnovirga soli

Class: Quinol/quinone metabolism. Proteins placed by automatic annotation (unreviewed entries).

Sub-pathway: menaquinol from 1,4-dihydroxy-2-naphthoate
Step 2 of 2: demethylmenaquinone methyltransferase (EC 2.1.1.163). Genes: ubiE (GD597_10985, A0A8J8JU66)
  a 2-demethylmenaquinol + S-adenosyl-L-methionine = a menaquinol + S-adenosyl-L-homocysteine + H(+) [RHEA:42640]

Not placed at a step:
Member: futalosine hydrolase (EC 3.2.2.26). Genes: mqnB (GD597_06785, A0A8J8JQV4)
  futalosine + H2O = dehypoxanthine futalosine + hypoxanthine [RHEA:25904]
Member: aminodeoxyfutalosine synthase (EC 2.5.1.120). Genes: mqnE (GD597_10250, A0A8J8FDS8)
  3-[(1-carboxyvinyl)-oxy]benzoate + S-adenosyl-L-methionine + H2O = 6-amino-6-deoxyfutalosine + hydrogencarbonate + L-methionine + H(+) [RHEA:33075]
Member: 5,8-dihydroxy-2-naphthoate synthase (EC 4.1.99.29). Genes: mqnD (GD597_06780, A0A8J8FFW7)
  cyclic dehypoxanthinylfutalosinate = 1,4-dihydroxy-6-naphthoate + dihydroxyacetone [RHEA:33087]
Member: chorismate dehydratase (EC 4.2.1.151). Genes: mqnA (GD597_02500, A0A8J8FDE2)
  chorismate = 3-[(1-carboxyvinyl)-oxy]benzoate + H2O [RHEA:40051]
